UMP biosynthesis via salvage pathway in Cnemophilus loriae

Class: Pyrimidine metabolism. Proteins placed by automatic annotation (unreviewed entries).

Sub-pathway: UMP from uridine
Step 1 of 1: uridine/cytidine kinase (EC 2.7.1.48). Genes: Uckl1_0 (CNELOR_R05125, A0A7K8A9N5), Uckl1_1 (CNELOR_R05257, A0A7K8AV55), Uck1 (CNELOR_R02666, A0A7K8B5L4)
  uridine + ATP = UMP + ADP + H(+) [RHEA:16825]
  cytidine + ATP = CMP + ADP + H(+) [RHEA:24674]
Step 1 of 1: uridine/cytidine kinase (EC 2.7.1.48). Genes: Uck2 (CNELOR_R01575, A0A7K8AGC8)
  cytidine + ATP = CMP + ADP + H(+) [RHEA:24674]
  uridine + ATP = UMP + ADP + H(+) [RHEA:16825]

Sub-pathway: uracil from uridine (phosphorylase route)
Step 1 of 1: uridine phosphorylase (EC 2.4.2.3); pyrimidine-nucleoside phosphorylase (EC 2.4.2.2). Genes: Upp1 (CNELOR_R06052, A0A7K8AH97), Upp2 (CNELOR_R01037, A0A7K8BD45)
  uridine + phosphate = alpha-D-ribose 1-phosphate + uracil [RHEA:24388]
